Organism: Schrenkiella parvula
Source: MapMan bin assignment (PLAZA 5.0)

Genes assigned to this bin (2):
- Sp2g28050
- Sp6g33160

MapMan bin: Cell cycle organisation > cell cycle control > cyclin-dependent regulation > cyclin-dependent protein kinase complex > catalytic component CDKC
Identifier: 13.1.1.2.3
Parent bin: Cell cycle organisation > cell cycle control > cyclin-dependent regulation > cyclin-dependent protein kinase complex
